# Quorum sensing - Gallibacterium salpingitidis
KEGG pathway gss02024
Organism: Gallibacterium salpingitidis (Prokaryotes > Bacteria > other Gammaproteobacteria > Gallibacterium)
Genes are placed on KEGG's reference pathway by orthology. The organism may not use every step.
Class: Cellular Processes > Cellular community - prokaryotes

Interactions and regulation (reference wiring, genes placed by orthology):
  Key: -> activation, -| inhibition, => induced expression, =| repressed expression, --- binding, -+- dissociation, ..> indirect effect, -/- lost interaction, ... state change.
  luxS is linked to R-THMF (relation type not given)

Genes:
  luxS (NYR30_01100): S-ribosylhomocysteine lyase [K07173; EC 4.4.1.21]
  hfq (NYR30_02500): RNA chaperone Hfq [K03666]
  NYR30_04860: PadR family transcriptional regulator [K10917]
  trpE (NYR30_05325): anthranilate synthase component I [K01657; EC 4.1.3.27]
  NYR30_05320: aminodeoxychorismate/anthranilate synthase component II [K01658; EC 4.1.3.27]
  NYR30_05815: 3-deoxy-7-phosphoheptulonate synthase [K01626; EC 2.5.1.54]
  aroG (NYR30_05875): 3-deoxy-7-phosphoheptulonate synthase AroG [K01626; EC 2.5.1.54]
  NYR30_03675: long-chain fatty acid--CoA ligase [K01897; EC 6.2.1.3]
  fadD (NYR30_06510): long-chain-fatty-acid--CoA ligase FadD [K01897; EC 6.2.1.3]
  crp (NYR30_10890): cAMP-activated global transcriptional regulator CRP [K10914]
  ribA (NYR30_09565): GTP cyclohydrolase II [K01497; EC 3.5.4.25]
  ribD (NYR30_03605): bifunctional diaminohydroxyphosphoribosylaminopyrimidine deaminase/5-amino-6-(5-phosphoribosylamino)uracil reductase RibD [K11752; EC 3.5.4.26, 1.1.1.193]
  NYR30_02655: DMT family transporter [K09936]
  NYR30_02695: DMT family transporter [K09936]
  NYR30_02700: DMT family transporter [K09936]
  NYR30_03645: ABC transporter substrate-binding protein [K15580]
  NYR30_03650: ABC transporter substrate-binding protein [K15580]
  oppB (NYR30_03655): oligopeptide ABC transporter permease OppB [K15581]
  oppC (NYR30_03660): oligopeptide ABC transporter permease OppC [K15582]
  NYR30_03665: ABC transporter ATP-binding protein [K15583]
  oppF (NYR30_03670): murein tripeptide/oligopeptide ABC transporter ATP binding protein OppF [K10823]
  NYR30_02810: peptide ABC transporter substrate-binding protein [K02035]
  NYR30_12105: tagatose 1,6-diphosphate aldolase [K01635; EC 4.1.2.40]
  yidC (NYR30_01430): membrane protein insertase YidC [K03217]
  secE (NYR30_00695): preprotein translocase subunit SecE [K03073]
  secG (NYR30_05810): preprotein translocase subunit SecG [K03075]
  secY (NYR30_13035): preprotein translocase subunit SecY [K03076]
  yajC (NYR30_07710): preprotein translocase subunit YajC [K03210]
  secA (NYR30_10370): preprotein translocase subunit SecA [K03070; EC 7.4.2.8]
  ftsY (NYR30_11805): signal recognition particle-docking protein FtsY [K03110]
  secB (NYR30_11295): protein-export chaperone SecB [K03071]
  ffh (NYR30_08760): signal recognition particle protein [K03106; EC 3.6.5.4]
